A KEGG organism pathway
Organism: Mycosarcoma maydis (Eukaryotes > Fungi > Basidiomycetes > Ustilaginomycetes)
The steps and any description are KEGG's general ones. This genome's genes are matched to them by orthology.

## Reaction sequence 1
1) L-Glutamate => 4-Aminobutanoate. L-Glutamate <=> 4-Aminobutanoate + CO2 (R00261, EC 4.1.1.15). Catalysed by glutamate decarboxylase: UMAG_02125, UMAG_06063, UMAG_12051.
2) 4-Aminobutanoate <=> Succinate semialdehyde. 4-Aminobutanoate + 2-Oxoglutarate <=> Succinate semialdehyde + L-Glutamate (R01648, EC 2.6.1.19). Catalysed by 4-aminobutyrate aminotransferase: UMAG_01040; 4-aminobutyrate aminotransferase / (S)-3-amino-2-methylpropionate transaminase: UMAG_01080.
3) Succinate semialdehyde => Succinate. Succinate semialdehyde + NAD+ + H2O <=> Succinate + NADH + H+ (R00713, EC 1.2.1.16). Catalysed by succinate-semialdehyde dehydrogenase / glutarate-semialdehyde dehydrogenase: UMAG_05610, UMAG_10846. Alternatively: Succinate semialdehyde + NADP+ + H2O <=> Succinate + NADPH + H+ (R00714, EC 1.2.1.16, 1.2.1.79). Catalysed by succinate-semialdehyde dehydrogenase / glutarate-semialdehyde dehydrogenase: UMAG_05610, UMAG_10846.

## Reaction sequence 2 (genes listed for only part of it)
1) Acetyl-CoA <=> Acetoacetyl-CoA. 2 Acetyl-CoA <=> CoA + Acetoacetyl-CoA (R00238, EC 2.3.1.9). Catalysed by acetyl-CoA C-acetyltransferase: UMAG_03571.
2) Acetoacetyl-CoA + Acetyl-CoA => (S)-3-Hydroxy-3-methylglutaryl-CoA. (S)-3-Hydroxy-3-methylglutaryl-CoA + CoA <=> Acetyl-CoA + H2O + Acetoacetyl-CoA (R01978, EC 2.3.3.10). Catalysed by hydroxymethylglutaryl-CoA synthase: UMAG_05362.
3) (S)-3-Hydroxy-3-methylglutaryl-CoA => Acetoacetate + Acetyl-CoA. (S)-3-Hydroxy-3-methylglutaryl-CoA <=> Acetyl-CoA + Acetoacetate (R01360, EC 4.1.3.4). Catalysed by hydroxymethylglutaryl-CoA lyase: UMAG_02001.
4) Acetoacetate <=> (R)-3-Hydroxybutanoate. Reaction R01361. No gene is listed for this step.
5) From the product of step 3: Acetoacetate => Acetone. Reaction R01366. No gene is listed for this step.

## Further reactions
- Acetoacetate <=> Acetoacetyl-CoA. Succinyl-CoA + Acetoacetate <=> Succinate + Acetoacetyl-CoA (R00410, EC 2.8.3.5). Catalysed by 3-oxoacid CoA-transferase: UMAG_02667.
- Acetoacetate => Acetoacetyl-CoA. ATP + Acetoacetate + CoA <=> AMP + Diphosphate + Acetoacetyl-CoA (R01357, EC 6.2.1.16). Catalysed by acetoacetyl-CoA synthetase: UMAG_05131, UMAG_10088.
- Pyruvate => (S)-2-Acetolactate. (S)-2-Acetolactate + CO2 <=> 2 Pyruvate (R00226, EC 2.2.1.6). Catalysed by acetolactate synthase I/II/III large subunit: UMAG_03239; acetolactate synthase I/III small subunit: UMAG_10708.
- Crotonoyl-CoA <=> (S)-3-Hydroxybutanoyl-CoA. (S)-3-Hydroxybutanoyl-CoA <=> Crotonoyl-CoA + H2O (R03026, EC 4.2.1.17). Catalysed by enoyl-CoA hydratase: UMAG_11556.
- (S)-3-Hydroxybutanoyl-CoA <=> Acetoacetyl-CoA. (S)-3-Hydroxybutanoyl-CoA + NAD+ <=> Acetoacetyl-CoA + NADH + H+ (R01975, EC 1.1.1.35). Catalysed by 3-hydroxyacyl-CoA dehydrogenase: UMAG_01099.
- (S)-3-Hydroxybutanoyl-CoA <=> Acetoacetyl-CoA. (S)-3-Hydroxybutanoyl-CoA + NADP+ <=> Acetoacetyl-CoA + NADPH + H+ (R01976, EC 1.1.1.157). Catalysed by 3-hydroxybutyryl-CoA dehydrogenase: UMAG_02105.
- 2-Oxoglutarate => 2-Hydroxyglutarate. 2-Hydroxyglutarate + FAD <=> 2-Oxoglutarate + FADH2 (R03534, EC 1.1.99.2). Catalysed by 2-hydroxyglutarate dehydrogenase: UMAG_05061.

## Compounds on the reference map, across all species
Pyruvate; Acetyl-CoA; L-Glutamate; 2-Oxoglutarate; Succinate; Succinyl-CoA; Fumarate; Methanol; Butanoyl-CoA; Acetoacetate; Acetone; Succinate semialdehyde; Butanoic acid; Acetoacetyl-CoA; 4-Aminobutanoate; (S)-3-Hydroxy-3-methylglutaryl-CoA; (R)-Malate; Diacetyl; (R)-Acetoin; Crotonoyl-CoA; 4-Hydroxybutanoic acid; (R)-3-Hydroxybutanoate; (S)-3-Hydroxybutanoyl-CoA; Maleic acid; Butanal; (S)-Acetoin; Propan-2-ol; Vinylacetyl-CoA; Glutaconyl-1-CoA; Butanoylphosphate; 2-Hydroxyglutarate; (R,R)-Butane-2,3-diol; (S,S)-Butane-2,3-diol; 2-Hydroxyglutaryl-CoA; (R)-3-Hydroxybutanoyl-CoA; (R)-3-((R)-3-Hydroxybutanoyloxy)butanoate; (S)-2-Acetolactate; 1-Butanol; Poly-beta-hydroxybutyrate; 3-Butynoate; 3-Butyn-1-al; 3-Butyn-1-ol; 4-Hydroxybutyryl-CoA; Methyl acetate; meso-2,3-Butanediol; Propane; Butane

This pathway is Butanoate metabolism - Mycosarcoma maydis.
KEGG pathway uma00650
Class: Metabolism > Carbohydrate metabolism

## Modules complete in this genome
- GABA (gamma-Aminobutyrate) shunt (M00027)

## Related pathways
- Glycolysis / Gluconeogenesis; Citrate cycle (TCA cycle); Alanine, aspartate and glutamate metabolism; Arginine and proline metabolism; Pyruvate metabolism; Vitamin B6 metabolism
